RNA processing > RNA modification > thiolation
Petunia axillaris, MapMan bin assignment (PLAZA 5.0)

Identifier: 16.5.5
Parent bin: RNA processing > RNA modification
Child terms with annotated genes: RNA processing > RNA modification > thiolation > CTU1-URM1 pathway (8)

RNA processing > RNA modification > thiolation > CTU1-URM1 pathway (8):
Peaxi162Scf00006g00159 Peaxi162Scf00021g00237 Peaxi162Scf00166g00633 Peaxi162Scf00166g00641 Peaxi162Scf00235g00521 Peaxi162Scf00354g00225 Peaxi162Scf00452g00333 Peaxi162Scf00618g00022
